S-adenosyl-L-methionine biosynthesis in Parahaemophilus pittmaniae

Class: Amino-acid biosynthesis. Proteins placed by automatic annotation (unreviewed entries).

Sub-pathway: S-adenosyl-L-methionine from L-methionine
Step 1 of 1: methionine adenosyltransferase (EC 2.5.1.6). Genes: metK (NCTC13335_01381, A0A377IZ12)
  L-methionine + ATP + H2O = S-adenosyl-L-methionine + phosphate + diphosphate [RHEA:21080]
